MapMan bin: Cellular respiration > oxidative phosphorylation > cytochrome c > CCM cytochrome c maturation system (system I) > CcmABC complex > component CcmC
Species: Aegilops tauschii
Database: MapMan bin assignment (PLAZA 5.0)
Identifier: 2.4.4.2.1.3
Parent bin: Cellular respiration > oxidative phosphorylation > cytochrome c > CCM cytochrome c maturation system (system I) > CcmABC complex

Genes assigned to this bin (18):
- AET0Gv20081000
- AET0Gv20081400
- AET0Gv20107500
- AET0Gv20114800
- AET0Gv20151300
- AET1Gv20353200
- AET2Gv20551800
- AET3Gv20195400
- AET3Gv20195700
- AET4Gv20292900
- AET4Gv20314200
- AET4Gv20380900
- AET4Gv20592300
- AET5Gv20191900
- AET5Gv20549800
- AET6Gv20578500
- AET7Gv20706600
- AET7Gv21311700
